One subsystem of EMBL GEMs Arenimonas oryziterrae DSM 21050 YC6267, a genome-scale metabolic model of Arenimonas oryziterrae DSM 21050 YC6267: 35 reactions and 23 genes.
The model file names no subsystems; reactions are grouped by the subsystem or pathway that their identifiers have in BiGG, VMH, KEGG or MetaCyc, so a group may be only a fragment of its pathway.

- H+ [extracellular space] + 2-Phosphoglycolate [extracellular space] ⇌ 2-Phosphoglycolate [cytosol] + H+ [cytosol]. 2 Phosphoglycolate transport inout via proton symport, no gene assigned.
- 4-Hydroxy-L-threonine [extracellular space] ⇌ 4-Hydroxy-L-threonine [periplasm]. 4-hydroxy-L-threonine transport, no gene assigned.
- 4-Aminobenzoate [extracellular space] ⇌ 4-Aminobenzoate [cytosol]. 4 aminobenzoate extracellular to cytosol, no gene assigned.
- Adenosine [extracellular space] + H+ [extracellular space] → Adenosine [cytosol] + H+ [cytosol]. Adenosine transport in via proton symport, encoded by WP_026802332.1.
- L-Aspartate [extracellular space] + H+ [extracellular space] ⇌ L-Aspartate [cytosol] + H+ [cytosol]. L aspartate reversible transport via proton symport, encoded by WP_022968458.1.
- Beta-Alanine [extracellular space] + H+ [extracellular space] → Beta-Alanine [cytosol] + H+ [cytosol]. Beta Alanine transport in via proton symport, no gene assigned.
- Cadmium [cytosol] + H+ [extracellular space] + Potassium [extracellular space] → H+ [cytosol] + Potassium [cytosol] + Cadmium [extracellular space]. Cadminum transport out via antiport, encoded by WP_022970248.1.
- ATP [cytosol] + H2O [cytosol] + Choline sulfate [extracellular space] → ADP [cytosol] + H+ [cytosol] + Phosphate [cytosol] + Choline sulfate [cytosol]. Choline sulfate transport in via ABC system, no gene assigned.
- Coenzyme A [extracellular space] ⇌ Coenzyme A [cytosol]. COAt, no gene assigned.
- Co2+ [cytosol] ⇌ Co2+ [extracellular space]. Cobalt (Co+2) transport via diffusion (extracellular to cytoplasm), encoded by WP_026802477.1.
- H+ [extracellular space] + Chromate [cytosol] → H+ [cytosol] + Chromate [extracellular space]. Chromate transport out via proton antiport, no gene assigned.
- ATP [cytosol] + Cu2+ [cytosol] + H2O [cytosol] → ADP [cytosol] + H+ [cytosol] + Phosphate [cytosol] + Cu2+ [extracellular space]. Copper export via ATPase (EC 3.6.3.4), encoded by WP_051130464.1.
- Cytidine [extracellular space] + H+ [extracellular space] → Cytidine [cytosol] + H+ [cytosol]. Cytidine transport in via proton symport, encoded by WP_026802332.1.
- Fumarate [extracellular space] + H+ [extracellular space] ⇌ Fumarate [cytosol] + H+ [cytosol]. Fumarate reversible transport via symport, encoded by WP_022969001.1.
- 2 Phosphate [cytosol] + D-Glucose 1-phosphate [extracellular space] → D-Glucose 1-phosphate [cytosol] + 2 Phosphate [extracellular space]. Glucose 1 phosphate transport via phosphate antiport, no gene assigned.
- L-Glutamate [extracellular space] + H+ [extracellular space] ⇌ L-Glutamate [cytosol] + H+ [cytosol]. L glutamate transport via proton symport  reversible, encoded by WP_022968458.1 or WP_022969001.1.
- L-Glutamate [extracellular space] + Sodium [extracellular space] → L-Glutamate [cytosol] + Sodium [cytosol]. Na+/glutamate symport, encoded by WP_022969001.1.
- Glycine betaine [extracellular space] + H+ [extracellular space] ⇌ Glycine betaine [cytosol] + H+ [cytosol]. Glycine betaine transport via proton symport, reversible, no gene assigned.
- H+ [periplasm] + Hexadecanoate (n-C16:0) [periplasm] → H+ [cytosol] + Hexadecanoate (n-C16:0) [cytosol]. Hexadecanoate transport via proton symport, encoded by WP_022968524.1.
- H+ [extracellular space] + 4-Hydroxyphenylacetate [extracellular space] ⇌ H+ [cytosol] + 4-Hydroxyphenylacetate [cytosol]. Ydroxyphenylacetate transport in via proton symporter, no gene assigned.
- H+ [extracellular space] + L-Malate [extracellular space] ⇌ H+ [cytosol] + L-Malate [cytosol]. L malate reversible transport via proton symport, encoded by WP_022969001.1.
- H+ [periplasm] + L-Malate [periplasm] ⇌ H+ [cytosol] + L-Malate [cytosol]. Malate transport via diffusion (periplasm to cytosol), no gene assigned.
- ATP [cytosol] + H2O [cytosol] + L-Methionine [extracellular space] → ADP [cytosol] + H+ [cytosol] + L-Methionine [cytosol] + Phosphate [cytosol]. L-methionine transport via ABC system, encoded by WP_022968068.1 and WP_022968069.1 and WP_022968070.1.
- ATP [cytosol] + H2O [cytosol] + L Methionine S oxide [extracellular space] → ADP [cytosol] + H+ [cytosol] + Phosphate [cytosol] + L Methionine S oxide [cytosol]. L methionine S oxide transport via ABC system, encoded by WP_022968068.1 and WP_022968069.1 and WP_022968070.1.
- Magnesium [extracellular space] → Magnesium [cytosol]. Magnesium transport in/out via permease (no H+), encoded by WP_022969285.1 or WP_026802477.1.
- ATP [cytosol] + H2O [cytosol] + Mn2+ [extracellular space] → ADP [cytosol] + H+ [cytosol] + Mn2+ [cytosol] + Phosphate [cytosol]. Manganese transport via ABC system (EC 3.6.3.35), no gene assigned.
- ATP [cytosol] + H2O [cytosol] + Nickel [extracellular space] → ADP [cytosol] + H+ [cytosol] + Nickel [cytosol] + Phosphate [cytosol]. Nickel transport via ABC system (EC 3.6.3.24), no gene assigned.
- ATP [cytosol] + H2O [cytosol] + Phosphate [extracellular space] → ADP [cytosol] + H+ [cytosol] + 2 Phosphate [cytosol]. Phosphate transport via ABC system (EC 3.6.3.27), encoded by WP_022968025.1 and WP_022968026.1 and WP_022968027.1 and WP_051130361.1.
- ATP [cytosol] + H2O [cytosol] + Putrescine [extracellular space] → ADP [cytosol] + H+ [cytosol] + Phosphate [cytosol] + Putrescine [cytosol]. Putrescine transport via ABC system (EC 3.6.3.31), encoded by (WP_022968706.1 and WP_022968707.1 and WP_022968708.1 and WP_026802392.1) or (WP_022968809.1 and WP_022968810.1 and WP_022968811.1 and WP_026802409.1).
- ATP [cytosol] + H2O [cytosol] + Spermidine [extracellular space] → ADP [cytosol] + H+ [cytosol] + Phosphate [cytosol] + Spermidine [cytosol]. Spermidine transport via ABC system (EC 3.6.3.31), encoded by WP_022968809.1 and WP_022968810.1 and WP_022968811.1 and WP_026802409.1.
- Sulfur [extracellular space] ⇌ Sulfur [cytosol]. Sulfur diffusion, spontaneous (no gene).
- H+ [extracellular space] + Thymidine [extracellular space] → H+ [cytosol] + Thymidine [cytosol]. Thymidine transport in via proton symport, encoded by WP_026802332.1.
- H+ [extracellular space] + D-Xylose [extracellular space] → H+ [cytosol] + D-Xylose [cytosol]. D-xylose transport in via proton symport, no gene assigned.
- Citrate [extracellular space] + H+ [extracellular space] + Zinc [extracellular space] → Citrate [cytosol] + H+ [cytosol] + Zinc [cytosol]. Citrate transport in via Zn complex, no gene assigned.
- Zinc [cytosol] + H+ [extracellular space] + Potassium [extracellular space] → H+ [cytosol] + Potassium [cytosol] + Zinc [extracellular space]. Zinc transport out via antiport, encoded by WP_022970248.1.

Subsystem: Transport